A KEGG organism pathway
Organism: Clostridium gelidum (Prokaryotes > Bacteria > Clostridia > Clostridium)
The steps and any description are KEGG's general ones. This genome's genes are matched to them by orthology.

## Reaction sequence 1
1) Tetrahydrofolate <=> 5,10-Methylenetetrahydrofolate. 5,10-Methylenetetrahydrofolate + Glycine + H2O <=> Tetrahydrofolate + L-Serine (R00945, EC 2.1.2.1). Catalysed by glycine hydroxymethyltransferase: glyA (psyc5s11_23660).
2) 5,10-Methylenetetrahydrofolate <=> 5,10-Methenyltetrahydrofolate. 5,10-Methylenetetrahydrofolate + NADP+ <=> 5,10-Methenyltetrahydrofolate + NADPH (R01220, EC 1.5.1.5). Catalysed by methylenetetrahydrofolate dehydrogenase (NADP+) / methenyltetrahydrofolate cyclohydrolase: folD (psyc5s11_29460).
3) 5,10-Methenyltetrahydrofolate <=> 10-Formyltetrahydrofolate. 5,10-Methenyltetrahydrofolate + H2O <=> 10-Formyltetrahydrofolate + H+ (R01655, EC 3.5.4.9). Catalysed by methylenetetrahydrofolate dehydrogenase (NADP+) / methenyltetrahydrofolate cyclohydrolase: folD; methenyltetrahydrofolate cyclohydrolase: psyc5s11_44260.
4) 10-Formyltetrahydrofolate <=> Tetrahydrofolate. Tetrahydrofolate + Formate + ATP <=> ADP + Orthophosphate + 10-Formyltetrahydrofolate (R00943, EC 6.3.4.3). Catalysed by formate--tetrahydrofolate ligase: fhs (psyc5s11_01180).

## Further reactions
5-Methyltetrahydrofolate <=> Tetrahydrofolate. 5-Methyltetrahydrofolate + L-Homocysteine <=> Tetrahydrofolate + L-Methionine (R00946, EC 2.1.1.13). Catalysed by 5-methyltetrahydrofolate--homocysteine methyltransferase: metH (psyc5s11_35930); methionine synthase / methylenetetrahydrofolate reductase (NADH): psyc5s11_21760.
5,10-Methylenetetrahydrofolate <=> Dihydrofolate. dUMP + 5,10-Methylenetetrahydrofolate <=> Dihydrofolate + dTMP (R02101, EC 2.1.1.45). Catalysed by thymidylate synthase: thyA (psyc5s11_52940).
Dihydrofolate <=> Tetrahydrofolate. Tetrahydrofolate + NAD+ <=> Dihydrofolate + NADH + H+ (R00936, EC 1.5.1.3). Catalysed by dihydrofolate reductase: folA_2 (psyc5s11_52950).
Dihydrofolate <=> Tetrahydrofolate. Tetrahydrofolate + NADP+ <=> Dihydrofolate + NADPH + H+ (R00939, EC 1.5.1.3). Catalysed by dihydrofolate reductase: folA_2.
5,10-Methylenetetrahydrofolate => 5-Methyltetrahydrofolate. 5-Methyltetrahydrofolate + NAD+ <=> 5,10-Methylenetetrahydrofolate + NADH + H+ (R07168, EC 1.5.1.54). Catalysed by methionine synthase / methylenetetrahydrofolate reductase (NADH): psyc5s11_21760.
Folinic acid => 5,10-Methenyltetrahydrofolate. ATP + Folinic acid + H+ <=> ADP + Orthophosphate + 5,10-Methenyltetrahydrofolate (R02301, EC 6.3.3.2). Catalysed by 5-formyltetrahydrofolate cyclo-ligase: psyc5s11_02990.
5,10-Methenyltetrahydrofolate => Tetrahydrofolate. 5'-Phosphoribosylglycinamide + 5,10-Methenyltetrahydrofolate + H2O <=> 5'-Phosphoribosyl-N-formylglycinamide + Tetrahydrofolate (R04326, EC 2.1.2.2). Catalysed by phosphoribosylglycinamide formyltransferase 1: purN (psyc5s11_43520).
10-Formyltetrahydrofolate => Tetrahydrofolate. L-Methionyl-tRNA + 10-Formyltetrahydrofolate <=> Tetrahydrofolate + N-Formylmethionyl-tRNA (R03940, EC 2.1.2.9). Catalysed by methionyl-tRNA formyltransferase: fmt_1 (psyc5s11_41510), fmt_2 (psyc5s11_49460).
10-Formyltetrahydrofolate <=> Tetrahydrofolate. 10-Formyltetrahydrofolate + 5'-Phosphoribosylglycinamide <=> Tetrahydrofolate + 5'-Phosphoribosyl-N-formylglycinamide (R04325, EC 2.1.2.2). Catalysed by phosphoribosylglycinamide formyltransferase 1: purN.
10-Formyltetrahydrofolate <=> Tetrahydrofolate. 10-Formyltetrahydrofolate + 1-(5'-Phosphoribosyl)-5-amino-4-imidazolecarboxamide <=> Tetrahydrofolate + 1-(5'-Phosphoribosyl)-5-formamido-4-imidazolecarboxamide (R04560, EC 2.1.2.3). Catalysed by phosphoribosylaminoimidazolecarboxamide formyltransferase / IMP cyclohydrolase: psyc5s11_26280, purH (psyc5s11_43510).
Folate => Tetrahydrofolate. Tetrahydrofolate + 2 NAD+ <=> Folate + 2 NADH + 2 H+ (R00937, EC 1.5.1.3). Catalysed by dihydrofolate reductase: folA_2.
Folate => Tetrahydrofolate. Tetrahydrofolate + 2 NADP+ <=> Folate + 2 NADPH + 2 H+ (R00940, EC 1.5.1.3). Catalysed by dihydrofolate reductase: folA_2.
Folate <=> Dihydrofolate. Dihydrofolate + NAD+ <=> Folate + NADH + H+ (R02235, EC 1.5.1.3). Catalysed by dihydrofolate reductase: folA_2.
Folate <=> Dihydrofolate. Dihydrofolate + NADP+ <=> Folate + NADPH + H+ (R02236, EC 1.5.1.3). Catalysed by dihydrofolate reductase: folA_2.

Name of this pathway: One carbon pool by folate - Clostridium gelidum
KEGG pathway cgel00670
Class: Metabolism > Metabolism of cofactors and vitamins

## Modules complete in this genome
C1-unit interconversion, prokaryotes (M00140)
